estExt_Genewise1.C_90203 targets
Chlorella variabilis NC64A, PlantRegMap

Method: promoter scan with the factor's binding motif, no further support

Genes with the motif in their promoter (60):
estExt_fgenesh3_kg.C_260011, IGS.gm_12_00125, IGS.gm_20_00235, IGS.gm_14_00008, IGS.gm_5_00072, IGS.gm_20_00063, e_gw1.8.242.1, IGS.gm_18_00240, IGS.gm_12_00094, IGS.gm_2_00313, e_gw1.6.61.1, IGS.gm_10_00028, fgenesh3_pg.C_scaffold_38000017, IGS.gm_6_00520, IGS.gm_16_00045, fgenesh3_pg.C_scaffold_7000003, fgenesh3_pg.C_scaffold_16000027, IGS.gm_8_00093, IGS.gm_19_00248, estExt_fgenesh3_pg.C_170074, IGS.gm_26_00118, fgenesh3_pm.C_scaffold_38000002, e_gw1.3.622.1, e_gw1.9.221.1, IGS.gm_2_00073,
IGS.gm_2_00363, IGS.gm_5_00071, IGS.gm_4_00177, estExt_fgenesh3_kg.C_30020, IGS.gm_11_00124, gw1.14.112.1, estExt_fgenesh3_pg.C_280049, IGS.gm_1_00416, estExt_fgenesh3_pg.C_60032, e_gw1.20.19.1, IGS.gm_7_00055, IGS.gm_18_00239, gw1.24.99.1, estExt_Genewise1.C_420032, e_gw1.6.164.1, estExt_Genewise1Plus.C_140290, IGS.gm_36_00054, IGS.gm_2_00652, IGS.gm_5_00077, estExt_fgenesh3_kg.C_40017, IGS.gm_3_00599, estExt_Genewise1Plus.C_260170, IGS.gm_17_00093, e_gw1.67.21.1, fgenesh3_pg.C_scaffold_21000059,
fgenesh3_pg.C_scaffold_2000207, IGS.gm_17_00102, estExt_Genewise1.C_50229, IGS.gm_11_00285, e_gw1.12.218.1, fgenesh3_pg.C_scaffold_2000268, estExt_fgenesh3_pg.C_20294, fgenesh3_pg.C_scaffold_28000074, IGS.gm_22_00161, estExt_fgenesh3_pg.C_160117
